Organism: Egicoccus halophilus. Proteins placed by automatic annotation (unreviewed entries).

Sub-pathway: UDP from UMP (UMPK route)
Step 1 of 1: UMP kinase (EC 2.7.4.22). Genes: pyrH (GCM10011354_19430, A0A8J3A8E8)
  UMP + ATP = UDP + ADP [RHEA:24400]

Sub-pathway: CTP from UDP
Step 2 of 2: CTP synthase (glutamine hydrolyzing) (EC 6.3.4.2). Genes: pyrG (GCM10011354_11530, A0A8J3ACC0)
  UTP + L-glutamine + ATP + H2O = CTP + L-glutamate + ADP + phosphate + 2 H(+) [RHEA:26426]
  UTP + NH4(+) + ATP = CTP + ADP + phosphate + 2 H(+) [RHEA:16597]
  L-glutamine + H2O = L-glutamate + NH4(+) [RHEA:15889]

Pathway: CTP biosynthesis via de novo pathway (pyrimidine metabolism) in Egicoccus halophilus.
